Organism: Rattus norvegicus (translated from human by orthology)
Evidence: text mining, prediction, high-throughput screens or automatic expansion of pathway diagrams; not curated as such by hand

Text-mined or predicted regulation:
1. Transcription factors without a cited paper, each regulates transcription of [this gene product]: A0A8I5ZMQ8, Egr1, Fos, Foxa1, Gata3, Hnf4a, Prdm14, Tfap2c [PAZAR, DoRothEA confidence D]; A0A8I6AEB9, Bach2, Nr2f2, Nr5a2, Pgr, Rbpj, Twist1 [ReMap, DoRothEA confidence D]; Ebf1 [HOCOMOCO, ReMap, DoRothEA confidence C]; Esr1 [PAZAR, ReMap, DoRothEA confidence B]

Target: Rbm20
Identifier: E9PT37
Protein name: RNA-binding protein 20